Ribosome - Sphingomonas alpina
KEGG pathway spap03010
Organism: Sphingomonas alpina (Prokaryotes > Bacteria > Alphaproteobacteria > Sphingomonas)
Genes are placed on KEGG's reference pathway by orthology. The organism may not use every step.
Class: Genetic Information Processing > Translation

Genes:
  H3Z74_18755: 16S ribosomal RNA [K01977]
  H3Z74_18740: 23S ribosomal RNA [K01980]
  rrf (H3Z74_18735): 5S ribosomal RNA [K01985]
  rpsC (H3Z74_14325): 30S ribosomal protein S3 [K02982]
  rpsD (H3Z74_19750): 30S ribosomal protein S4 [K02986]
  rpsE (H3Z74_14270): 30S ribosomal protein S5 [K02988]
  rpsF (H3Z74_08505): 30S ribosomal protein S6 [K02990]
  rpsG (H3Z74_14375): 30S ribosomal protein S7 [K02992]
  rpsH (H3Z74_14285): 30S ribosomal protein S8 [K02994]
  rpsI (H3Z74_11830): 30S ribosomal protein S9 [K02996]
  rpsJ (H3Z74_14360): 30S ribosomal protein S10 [K02946]
  rpsK (H3Z74_03195): 30S ribosomal protein S11 [K02948]
  rpsL (H3Z74_14380): 30S ribosomal protein S12 [K02950]
  rpsM (H3Z74_03190): 30S ribosomal protein S13 [K02952]
  rpsN (H3Z74_14290): 30S ribosomal protein S14 [K02954]
  rpsO (H3Z74_19335): 30S ribosomal protein S15 [K02956]
  rpsP (H3Z74_07565): 30S ribosomal protein S16 [K02959]
  rpsQ (H3Z74_14310): 30S ribosomal protein S17 [K02961]
  H3Z74_08500: 30S ribosomal protein S18 [K02963]
  rpsS (H3Z74_14335): 30S ribosomal protein S19 [K02965]
  rpsT (H3Z74_12560): 30S ribosomal protein S20 [K02968]
  H3Z74_12830: 30S ribosomal protein S21 [K02970]
  rplA (H3Z74_04540): 50S ribosomal protein L1 [K02863]
  rplB (H3Z74_14340): 50S ribosomal protein L2 [K02886]
  rplC (H3Z74_14355): 50S ribosomal protein L3 [K02906]
  rplD (H3Z74_14350): 50S ribosomal protein L4 [K02926]
  rplE (H3Z74_14295): 50S ribosomal protein L5 [K02931]
  rplF (H3Z74_14280): 50S ribosomal protein L6 [K02933]
  rplI (H3Z74_08495): 50S ribosomal protein L9 [K02939]
  rplJ (H3Z74_04505): 50S ribosomal protein L10 [K02864]
  rplK (H3Z74_04545): 50S ribosomal protein L11 [K02867]
  rplL (H3Z74_04500): 50S ribosomal protein L7/L12 [K02935]
  H3Z74_16940: ribosomal protein L7/L12 [K02935]
  rplM (H3Z74_11825): 50S ribosomal protein L13 [K02871]
  rplN (H3Z74_14305): 50S ribosomal protein L14 [K02874]
  H3Z74_14255: 50S ribosomal protein L15 [K02876]
  rplP (H3Z74_14320): 50S ribosomal protein L16 [K02878]
  rplQ (H3Z74_03205): 50S ribosomal protein L17 [K02879]
  rplR (H3Z74_14275): 50S ribosomal protein L18 [K02881]
  rplS (H3Z74_07590): 50S ribosomal protein L19 [K02884]
  rplT (H3Z74_21305): 50S ribosomal protein L20 [K02887]
  rplU (H3Z74_04965): 50S ribosomal protein L21 [K02888]
  rplV (H3Z74_14330): 50S ribosomal protein L22 [K02890]
  H3Z74_14345: 50S ribosomal protein L23 [K02892]
  rplX (H3Z74_14300): 50S ribosomal protein L24 [K02895]
  H3Z74_14600: 50S ribosomal protein L25/general stress protein Ctc [K02897]
  rpmA (H3Z74_04960): 50S ribosomal protein L27 [K02899]
  rpmB (H3Z74_22625): 50S ribosomal protein L28 [K02902]
  rpmC (H3Z74_14315): 50S ribosomal protein L29 [K02904]
  rpmD (H3Z74_14265): 50S ribosomal protein L30 [K02907]
  rpmE (H3Z74_09195): 50S ribosomal protein L31 [K02909]
  rpmF (H3Z74_21370): 50S ribosomal protein L32 [K02911]
  rpmG (H3Z74_21555): 50S ribosomal protein L33 [K02913]
  rpmH (H3Z74_12460): 50S ribosomal protein L34 [K02914]
  rpmI (H3Z74_21300): 50S ribosomal protein L35 [K02916]
  rpmJ (H3Z74_22755): 50S ribosomal protein L36 [K02919]
